Pathway: Glutathione metabolism - Moraxella cuniculi
KEGG pathway mcun00480
Organism: Moraxella cuniculi (Prokaryotes > Bacteria > other Gammaproteobacteria > Moraxella)
The steps and any description are KEGG's general ones. This genome's genes are matched to them by orthology.
Class: Metabolism > Metabolism of other amino acids

Glutathione biosynthesis, glutamate => glutathione (module M00118, complete in this genome)
Step 1: L-Glutamate => gamma-L-Glutamyl-L-cysteine. ATP + L-Glutamate + L-Cysteine <=> ADP + Orthophosphate + gamma-L-Glutamyl-L-cysteine (R00894, EC 6.3.2.2). Catalysed by glutamate---cysteine ligase: gshA (NCTC10297_00558).
Step 2: gamma-L-Glutamyl-L-cysteine => Glutathione. ATP + gamma-L-Glutamyl-L-cysteine + Glycine <=> ADP + Orthophosphate + Glutathione (R00497, EC 6.3.2.3). Catalysed by glutathione synthase: gshB (NCTC10297_00840).

Further reactions
  NADPH + Glutathione disulfide => NADP+ + Glutathione. 2 Glutathione + NADP+ <=> Glutathione disulfide + NADPH + H+ (R00115, EC 1.8.1.7). Catalysed by glutathione reductase (NADPH): gor (NCTC10297_00822).
  Cys-Gly => Glycine + L-Cysteine. Cys-Gly + H2O <=> L-Cysteine + Glycine (R00899, EC 3.4.11.1, 3.4.11.2, 3.4.13.-). Catalysed by leucyl aminopeptidase: pepA (NCTC10297_00368); aminopeptidase N: pepN (NCTC10297_01005); dipeptidase D: pepD (NCTC10297_00291).
  RX + Glutathione => R-S-Glutathione. RX + Glutathione <=> Halide + R-S-Glutathione (R03522, EC 2.5.1.18). Catalysed by glutathione S-transferase: NCTC10297_01280.
  R-S-Cysteinylglycine => S-Substituted L-cysteine + Glycine. R-S-Cysteinylglycine + H2O <=> S-Substituted L-cysteine + Glycine (R04951, EC 3.4.11.1, 3.4.11.2, 3.4.13.-). Catalysed by leucyl aminopeptidase: pepA; aminopeptidase N: pepN; dipeptidase D: pepD.
  NADP+ => NADPH. Isocitrate + NADP+ <=> 2-Oxoglutarate + CO2 + NADPH + H+ (R00267, EC 1.1.1.42). Catalysed by isocitrate dehydrogenase: icd (NCTC10297_00016).
  L-Ornithine => Putrescine. L-Ornithine <=> Putrescine + CO2 (R00670, EC 4.1.1.17). Catalysed by ornithine decarboxylase: ldc (NCTC10297_00496).

Modules complete in this genome
  Glutathione biosynthesis, glutamate => glutathione (M00118)
